Gut microbiome atlas model msp_0957: Fatty Acid Degradation
Organism: unclassified Ruminococcaceae (metagenomic species pangenome msp_0957)
8 reactions.
The model file names no subsystems; reactions are grouped by the subsystem or pathway that their identifiers have in BiGG, VMH, KEGG or MetaCyc, so a group may be only a fragment of its pathway.

1. Butanoyl-CoA:oxygen 2-oxidoreductase, EC 1.3.3.6, 1.3.99.2, 1.3.99.3, 1.3.99.-
   Crotonyl-CoA + FADH2 → FAD + Butyryl-CoA  (cytosol)

2. Palmitoyl-CoA:oxygen 2-oxidoreductase, EC 1.3.3.6, 1.3.99.3, 1.3.99.13, 1.3.99.-
   FADH2 + (2E)-Hexadecenoyl-CoA → FAD + Palmitoyl-CoA  (cytosol)

3. Octanoyl-CoA:oxygen 2-oxidoreductase, EC 1.3.3.6, 1.3.99.3, 1.3.99.13, 1.3.99.-
   FADH2 + (2E)-Octenoyl-CoA → FAD + Octanoyl-CoA  (cytosol)

4. Lauroyl-CoA:(acceptor) 2,3-oxidoreductase, EC 1.3.3.6, 1.3.99.3, 1.3.99.13, 1.3.99.-
   FADH2 + (2E)-Dodecenoyl-CoA → FAD + Lauroyl-CoA  (cytosol)

5. Tetradecanoyl-CoA:(acceptor) 2,3-oxidoreductase, EC 1.3.3.6, 1.3.99.3, 1.3.99.13, 1.3.99.-
   FADH2 + (2E)-Tetradecenoyl-CoA → FAD + Myristoyl-CoA  (cytosol)

6. Hexanoyl-CoA:(acceptor) 2,3-oxidoreductase, EC 1.3.3.6, 1.3.99.2, 1.3.99.3, 1.3.99.13, 1.3.99.-
   FADH2 + (2E)-Hexenoyl-CoA → FAD + Hexanoyl-CoA  (cytosol)

7. Decanoyl-CoA:(acceptor) 2,3-oxidoreductase, EC 1.3.3.6, 1.3.99.3, 1.3.99.13, 1.3.99.-
   FADH2 + (2E)-Decenoyl-CoA → FAD + Decanoyl-CoA  (cytosol)

8. Rubredoxin:NAD+ oxidoreductase, EC 1.18.1.1, 1.18.1.4
   NAD + Reduced rubredoxin ⇌ NADH + H+ + Oxidized rubredoxin  (cytosol)